Steroid hormone biosynthesis - Xiphias gladius (swordfish)
KEGG pathway xgl00140
Organism: Xiphias gladius (swordfish) (Eukaryotes > Animals > Fishes > other Teleostei)
Derived from the reference map by orthology, which does not show that the pathway is active here.
Class: Metabolism > Lipid metabolism

Steroid hormones derived from cholesterol are a class of biologically active compounds in vertebrates. The cholesterol side-chain cleavage enzyme CYP11A1 catalyzes conversion of cholesterol, a C27 compound, to the first C21 steroid, pregnenolone, which is converted by a bifunctional enzyme complex to the gestagen hormone, progesterone. Pregnenolone and progesterone are the starting materials for the three groups of steroids: C21 steroids of glucocorticoids and mineralocorticoids, C19 steroids of androgens, and C18 steroids of estrogens. (i) Progesterone is converted by hydroxylations at carbons 21 and 11 to corticosterone, which is further modified by hydroxylation and oxydoreduction at carbon 18 to yield aldosterone, a mineralcorticoid. Cortisol, the main glucocorticoid, is formed from 17alpha-hydroxyprogesterone with 11-deoxycortisol as an intermediate. (ii) Male hormone testosterone is formed from pregnenolone by two pathways, delta5 pathway via dehydroepiandrosterone and delta4 pathway via androstenedione. The enzyme CYP17A1 is responsible for the 17,20 lyase and 17alpha-hydroxylase activities in respective pathways. (iii) Female hormones estrone and estradiol are formed from testosterone and 4-androstene-3,17-dione by oxidative removal of the C19 methyl group and subsequent aromatization of ring A. In addition to these three groups, recent studies show that there is another group, termed neurosteroids, synthesized in the brain rather than the peripheral endocrine gland.

Steroid hormone biosynthesis, cholesterol => pregnenolone => progesterone (module M00107, complete in this genome)
Step 1: Cholesterol => 20alpha-Hydroxycholesterol. Cholesterol + Oxygen + 2 H+ + 2 Reduced adrenal ferredoxin <=> 20alpha-Hydroxycholesterol + H2O + 2 Oxidized adrenal ferredoxin (R01454, EC 1.14.15.6). Catalysed by cholesterol monooxygenase (side-chain-cleaving): 120793299.
Step 2: 20alpha-Hydroxycholesterol => 20alpha,22beta-Dihydroxycholesterol. 20alpha-Hydroxycholesterol + Oxygen + 2 Reduced adrenal ferredoxin + 2 H+ <=> 20alpha,22beta-Dihydroxycholesterol + H2O + 2 Oxidized adrenal ferredoxin (R04854, EC 1.14.15.6). Catalysed by cholesterol monooxygenase (side-chain-cleaving): 120793299.
Step 3: From the substrate of step 1: Cholesterol => 22(R)-Hydroxycholesterol. Cholesterol + Oxygen + 2 Reduced adrenal ferredoxin + 2 H+ <=> 22(R)-Hydroxycholesterol + H2O + 2 Oxidized adrenal ferredoxin (R02723, EC 1.14.15.6). Catalysed by cholesterol monooxygenase (side-chain-cleaving): 120793299.
Step 4: 22(R)-Hydroxycholesterol => 20alpha,22beta-Dihydroxycholesterol. 22(R)-Hydroxycholesterol + Oxygen + 2 Reduced adrenal ferredoxin + 2 H+ <=> 20alpha,22beta-Dihydroxycholesterol + H2O + 2 Oxidized adrenal ferredoxin (R04855, EC 1.14.15.6). Catalysed by cholesterol monooxygenase (side-chain-cleaving): 120793299.
Step 5: 20alpha,22beta-Dihydroxycholesterol => Pregnenolone. 20alpha,22beta-Dihydroxycholesterol + Oxygen + 2 Reduced adrenal ferredoxin + 2 H+ <=> 4-Methylpentanal + Pregnenolone + 2 H2O + 2 Oxidized adrenal ferredoxin (R03933, EC 1.14.15.6). Catalysed by cholesterol monooxygenase (side-chain-cleaving): 120793299.
Step 6: Pregnenolone <=> Progesterone. Pregnenolone + NAD+ <=> Progesterone + NADH + H+ (R02216, EC 1.1.1.145, 5.3.3.1). Catalysed by 3beta-hydroxy-Delta5-steroid dehydrogenase / steroid Delta-isomerase: hsd3b1 (120801969).

C19/C18-Steroid hormone biosynthesis, pregnenolone => androstenedione => estrone (module M00110, complete in this genome)
Step 1: Pregnenolone => 17alpha-Hydroxypregnenolone. Pregnenolone + [Reduced NADPH---hemoprotein reductase] + Oxygen <=> 17alpha-Hydroxypregnenolone + [Oxidized NADPH---hemoprotein reductase] + H2O (R03783, EC 1.14.14.19). Catalysed by steroid 17alpha-monooxygenase / 17alpha-hydroxyprogesterone deacetylase: cyp17a1 (120796819), 120797261.
Step 2: 17alpha-Hydroxypregnenolone => Dehydroepiandrosterone. 17alpha-Hydroxypregnenolone + [Reduced NADPH---hemoprotein reductase] + Oxygen <=> Dehydroepiandrosterone + Acetate + [Oxidized NADPH---hemoprotein reductase] + H2O (R08517, EC 1.14.14.32). Catalysed by steroid 17alpha-monooxygenase / 17alpha-hydroxyprogesterone deacetylase: cyp17a1, 120797261.
Step 3: Dehydroepiandrosterone => Androstenedione. Dehydroepiandrosterone + NAD+ <=> Androstenedione + NADH + H+ (R01837, EC 1.1.1.145, 5.3.3.1). Catalysed by 3beta-hydroxy-Delta5-steroid dehydrogenase / steroid Delta-isomerase: hsd3b1.
Step 4: Androstenedione => 19-Hydroxyandrost-4-ene-3,17-dione. Androstenedione + [Reduced NADPH---hemoprotein reductase] + Oxygen <=> 19-Hydroxyandrost-4-ene-3,17-dione + [Oxidized NADPH---hemoprotein reductase] + H2O (R01840, EC 1.14.14.14). Catalysed by aromatase: 120793548, cyp19a1a (120794915).
Step 5: 19-Hydroxyandrost-4-ene-3,17-dione => 19-Oxoandrost-4-ene-3,17-dione. 19-Hydroxyandrost-4-ene-3,17-dione + [Reduced NADPH---hemoprotein reductase] + Oxygen <=> 19-Oxoandrost-4-ene-3,17-dione + [Oxidized NADPH---hemoprotein reductase] + 2 H2O (R04759, EC 1.14.14.14). Catalysed by aromatase: 120793548, cyp19a1a.
Step 6: 19-Oxoandrost-4-ene-3,17-dione => Estrone. 19-Oxoandrost-4-ene-3,17-dione + Oxygen + [Reduced NADPH---hemoprotein reductase] <=> Estrone + Formate + [Oxidized NADPH---hemoprotein reductase] + H2O (R02351, EC 1.14.14.14). Catalysed by aromatase: 120793548, cyp19a1a.

C19-Steroid hormone biosynthesis, pregnenolone => testosterone => dihydrotestosterone (module M00976, complete in this genome)
Step 1: Pregnenolone => 17alpha-Hydroxypregnenolone. Reaction R03783 (cyp17a1, 120797261), as in step 1 of module M00110.
Step 2: 17alpha-Hydroxypregnenolone => Dehydroepiandrosterone. Reaction R08517 (cyp17a1, 120797261), as in step 2 of module M00110.
Step 3: Dehydroepiandrosterone => Androstenedione. Reaction R01837 (hsd3b1), as in step 3 of module M00110.
Step 4: Androstenedione <=> Testosterone. Testosterone + NAD+ <=> Androstenedione + NADH + H+ (R01836, EC 1.1.1.239). Catalysed by 17beta-estradiol 17-dehydrogenase / 3alpha(17beta)-hydroxysteroid dehydrogenase (NAD+) / 3-oxoacyl-[acyl-carrier protein] reductase alpha subunit: hsd17b8 (120786769). Alternatively: Testosterone + NADP+ <=> Androstenedione + NADPH + H+ (R01838, EC 1.1.1.64). Catalysed by testosterone 17beta-dehydrogenase (NADP+): hsd17b3 (120804874).
Step 5: Testosterone => Dihydrotestosterone. Dihydrotestosterone + NADP+ <=> Testosterone + NADPH + H+ (R02497, EC 1.3.1.22). Catalysed by 3-oxo-5-alpha-steroid 4-dehydrogenase 1: srd5a1 (120786960); 3-oxo-5-alpha-steroid 4-dehydrogenase 2: srd5a2b (120796306), srd5a2a (120800652); 3-oxo-5-alpha-steroid 4-dehydrogenase 3 / polyprenol reductase: srd5a3 (120790351).

C21-Steroid hormone biosynthesis, progesterone => cortisol/cortisone (module M00109, complete in this genome)
Step 1: Progesterone => 17alpha-Hydroxyprogesterone. Progesterone + [Reduced NADPH---hemoprotein reductase] + Oxygen <=> 17alpha-Hydroxyprogesterone + [Oxidized NADPH---hemoprotein reductase] + H2O (R02211, EC 1.14.14.19). Catalysed by steroid 17alpha-monooxygenase / 17alpha-hydroxyprogesterone deacetylase: cyp17a1, 120797261.
Step 2: 17alpha-Hydroxyprogesterone => 11-Deoxycortisol. 17alpha-Hydroxyprogesterone + [Reduced NADPH---hemoprotein reductase] + Oxygen <=> 11-Deoxycortisol + [Oxidized NADPH---hemoprotein reductase] + H2O (R03326, EC 1.14.14.16). Catalysed by steroid 21-monooxygenase: cyp21a2 (120784356).
Step 3: 11-Deoxycortisol => Cortisol. 11-Deoxycortisol + 2 Reduced ferredoxin + Oxygen + 2 H+ <=> Cortisol + 2 Oxidized ferredoxin + H2O (R02843, EC 1.14.15.4). Catalysed by steroid 11beta-monooxygenase: 120784322.
Step 4: Cortisol => Cortisone. Cortisol + NAD+ <=> Cortisone + NADH + H+ (R02834, EC 1.1.1.-). Catalysed by corticosteroid 11-beta-dehydrogenase isozyme 2: hsd11b2 (120793488). Alternatively: Cortisol + NADP+ <=> Cortisone + NADPH + H+ (R02836, EC 1.1.1.146). Catalysed by corticosteroid 11-beta-dehydrogenase isozyme 1: hsd11b1la (120790442).

C19-Steroid hormone biosynthesis (androgen backdoor pathway), pregnenolone => androsterone => dihydrotestosterone (module M00977, partly present)
Step 1: Pregnenolone => 17alpha-Hydroxypregnenolone. Reaction R03783 (cyp17a1, 120797261), as in step 1 of module M00110.
Step 2: 17alpha-Hydroxypregnenolone <=> 17alpha-Hydroxyprogesterone. 17alpha-Hydroxypregnenolone + NAD+ <=> 17alpha-Hydroxyprogesterone + NADH + H+ (R03327, EC 1.1.1.145, 5.3.3.1). Catalysed by 3beta-hydroxy-Delta5-steroid dehydrogenase / steroid Delta-isomerase: hsd3b1.
Step 3: 17alpha-Hydroxyprogesterone => 5alpha-Pregnan-17alpha-ol-3,20-dione. 5alpha-Pregnan-17alpha-ol-3,20-dione + NADP+ <=> 17alpha-Hydroxyprogesterone + NADPH + H+ (R13215, EC 1.3.1.22). Catalysed by 3-oxo-5-alpha-steroid 4-dehydrogenase 1: srd5a1.
Step 4: 5alpha-Pregnan-17alpha-ol-3,20-dione => 5alpha-Pregnane-3alpha,17alpha-diol-20-one. Reaction R13216 or R13217. No gene is listed for this step.
Step 5: 5alpha-Pregnane-3alpha,17alpha-diol-20-one => Androsterone. 5alpha-Pregnane-3alpha,17alpha-diol-20-one + [Reduced NADPH---hemoprotein reductase] + Oxygen <=> Androsterone + Acetate + [Oxidized NADPH---hemoprotein reductase] + H2O (R13218, EC 1.14.14.32). Catalysed by steroid 17alpha-monooxygenase / 17alpha-hydroxyprogesterone deacetylase: cyp17a1, 120797261.
Step 6: Androsterone => Androstan-3alpha,17beta-diol. Androsterone + NADPH + H+ <=> Androstan-3alpha,17beta-diol + NADP+ (R13219, EC 1.1.1.64). Catalysed by testosterone 17beta-dehydrogenase (NADP+): hsd17b3.
Step 7: Androstan-3alpha,17beta-diol => Dihydrotestosterone. Reaction R04330 or R08963. No gene is listed for this step.

C21-Steroid hormone biosynthesis, progesterone => corticosterone/aldosterone (module M00108, partly present)
Step 1: Progesterone => 11-Deoxycorticosterone. Progesterone + [Reduced NADPH---hemoprotein reductase] + Oxygen <=> 11-Deoxycorticosterone + [Oxidized NADPH---hemoprotein reductase] + H2O (R02213, EC 1.14.14.16). Catalysed by steroid 21-monooxygenase: cyp21a2.
Step 2: 11-Deoxycorticosterone => Corticosterone. 11-Deoxycorticosterone + 2 Reduced ferredoxin + Oxygen + 2 H+ <=> Corticosterone + 2 Oxidized ferredoxin + H2O (R03851, EC 1.14.15.4). Catalysed by steroid 11beta-monooxygenase: 120784322.
Step 3: Corticosterone => 18-Hydroxycorticosterone. Reaction R03262. No gene is listed for this step.
Step 4: 18-Hydroxycorticosterone => Aldosterone. Reaction R03263. No gene is listed for this step.

Further reactions
  Pregnenolone => 21-Hydroxypregnenolone. Pregnenolone + [Reduced NADPH---hemoprotein reductase] + Oxygen <=> 21-Hydroxypregnenolone + [Oxidized NADPH---hemoprotein reductase] + H2O (R03784, EC 1.14.14.16). Catalysed by steroid 21-monooxygenase: cyp21a2.
  21-Hydroxypregnenolone => 11-Deoxycorticosterone. 21-Hydroxypregnenolone + NAD+ <=> 11-Deoxycorticosterone + NADH + H+ (R04163, EC 1.1.1.145, 5.3.3.1). Catalysed by 3beta-hydroxy-Delta5-steroid dehydrogenase / steroid Delta-isomerase: hsd3b1.
  11-Deoxycorticosterone => 5alpha-Dihydrodeoxycorticosterone. 11-Deoxycorticosterone + NADPH + H+ <=> 5alpha-Dihydrodeoxycorticosterone + NADP+ (R08954, EC 1.3.1.22). Catalysed by 3-oxo-5-alpha-steroid 4-dehydrogenase 1: srd5a1; 3-oxo-5-alpha-steroid 4-dehydrogenase 2: srd5a2b, srd5a2a; 3-oxo-5-alpha-steroid 4-dehydrogenase 3 / polyprenol reductase: srd5a3.
  Pregnenolone => 3beta-Hydroxypregn-5-en-20-one sulfate. Pregnenolone + Sulfate <=> 3beta-Hydroxypregn-5-en-20-one sulfate + H2O (R08942, EC 3.1.6.2). Catalysed by steryl-sulfatase: sts (120797930).
  Pregnenolone => 7alpha-Hydroxypregnenolone. Pregnenolone + NADPH + H+ + Oxygen <=> 7alpha-Hydroxypregnenolone + NADP+ + H2O (R08943, EC 1.14.14.29). Catalysed by 25/26-hydroxycholesterol 7alpha-hydroxylase: cyp7b1 (120800642).
  Pregnenolone => 3beta-Hydroxypregn-5-en-20-one sulfate. Pregnenolone + 3'-Phosphoadenylyl sulfate <=> 3beta-Hydroxypregn-5-en-20-one sulfate + Adenosine 3',5'-bisphosphate (R08978, EC 2.8.2.2). Catalysed by alcohol sulfotransferase: 120794342, 120794475.
  17alpha-Hydroxypregnenolone => 17alpha,21-Dihydroxypregnenolone. 17alpha-Hydroxypregnenolone + [Reduced NADPH---hemoprotein reductase] + Oxygen <=> 17alpha,21-Dihydroxypregnenolone + [Oxidized NADPH---hemoprotein reductase] + H2O (R04675, EC 1.14.14.16). Catalysed by steroid 21-monooxygenase: cyp21a2.
  17alpha,21-Dihydroxypregnenolone => 11-Deoxycortisol. 11-Deoxycortisol + H+ + NADH <=> 17alpha,21-Dihydroxypregnenolone + NAD+ (R04849, EC 1.1.1.145, 5.3.3.1). Catalysed by 3beta-hydroxy-Delta5-steroid dehydrogenase / steroid Delta-isomerase: hsd3b1.
  17alpha,21-Dihydroxypregnenolone => 11beta,17alpha,21-Trihydroxypregnenolone. 17alpha,21-Dihydroxypregnenolone + 2 Reduced ferredoxin + Oxygen + 2 H+ <=> 11beta,17alpha,21-Trihydroxypregnenolone + 2 Oxidized ferredoxin + H2O (R04850, EC 1.14.15.4). Catalysed by steroid 11beta-monooxygenase: 120784322.
  11beta,17alpha,21-Trihydroxypregnenolone => Cortisol. Cortisol + H+ + NADH <=> 11beta,17alpha,21-Trihydroxypregnenolone + NAD+ (R02840, EC 1.1.1.145, 5.3.3.1). Catalysed by 3beta-hydroxy-Delta5-steroid dehydrogenase / steroid Delta-isomerase: hsd3b1.
  Cortisol => Dihydrocortisol. Dihydrocortisol + NADP+ <=> Cortisol + NADPH + H+ (R02841, EC 1.3.1.3). Catalysed by 3-oxo-5-beta-steroid 4-dehydrogenase: 120793768, 120798183.
  11beta-Hydroxyandrost-4-ene-3,17-dione => Adrenosterone. 11beta-Hydroxyandrost-4-ene-3,17-dione + NADP+ <=> Adrenosterone + NADPH + H+ (R04758, EC 1.1.1.146). Catalysed by corticosteroid 11-beta-dehydrogenase isozyme 1: hsd11b1la.
  11beta-Hydroxyandrost-4-ene-3,17-dione => 11beta,17beta-Dihydroxy-4-androsten-3-one. 11beta,17beta-Dihydroxy-4-androsten-3-one + NAD+ <=> 11beta-Hydroxyandrost-4-ene-3,17-dione + NADH + H+ (R08945, EC 1.1.1.62). Catalysed by 17beta-estradiol 17-dehydrogenase: hsd17b1 (120785724); 17beta-estradiol 17-dehydrogenase / very-long-chain 3-oxoacyl-CoA reductase: hsd17b12b (120793269), hsd17b12a (120793271), hsd20b2 (120802596); 17beta-estradiol 17-dehydrogenase / 3alpha(17beta)-hydroxysteroid dehydrogenase (NAD+) / 3-oxoacyl-[acyl-carrier protein] reductase alpha subunit: hsd17b8; 17beta-estradiol 17-dehydrogenase / 3beta-hydroxysteroid 3-dehydrogenase: hsd17b7 (120790306), 120798840.
  11beta-Hydroxyandrost-4-ene-3,17-dione => 11beta,17beta-Dihydroxy-4-androsten-3-one. 11beta,17beta-Dihydroxy-4-androsten-3-one + NADP+ <=> 11beta-Hydroxyandrost-4-ene-3,17-dione + NADPH + H+ (R08980, EC 1.1.1.62). Catalysed by 17beta-estradiol 17-dehydrogenase: hsd17b1; 17beta-estradiol 17-dehydrogenase / very-long-chain 3-oxoacyl-CoA reductase: hsd17b12b, hsd17b12a, hsd20b2; 17beta-estradiol 17-dehydrogenase / 3alpha(17beta)-hydroxysteroid dehydrogenase (NAD+) / 3-oxoacyl-[acyl-carrier protein] reductase alpha subunit: hsd17b8; 17beta-estradiol 17-dehydrogenase / 3beta-hydroxysteroid 3-dehydrogenase: hsd17b7, 120798840.
  17alpha-Hydroxyprogesterone => 21-Deoxycortisol. 17alpha-Hydroxyprogesterone + 2 Reduced ferredoxin + Oxygen + 2 H+ <=> 21-Deoxycortisol + 2 Oxidized ferredoxin + H2O (R03329, EC 1.14.15.4). Catalysed by steroid 11beta-monooxygenase: 120784322.
  21-Deoxycortisol => Cortisol. 21-Deoxycortisol + [Reduced NADPH---hemoprotein reductase] + Oxygen <=> Cortisol + [Oxidized NADPH---hemoprotein reductase] + H2O (R02838, EC 1.14.14.16). Catalysed by steroid 21-monooxygenase: cyp21a2.
  21-Deoxycortisol => 11beta-Hydroxyandrost-4-ene-3,17-dione. 21-Deoxycortisol + [Reduced NADPH---hemoprotein reductase] + Oxygen <=> 11beta-Hydroxyandrost-4-ene-3,17-dione + Acetate + [Oxidized NADPH---hemoprotein reductase] + H2O (R13460, EC 1.14.14.32). Catalysed by steroid 17alpha-monooxygenase / 17alpha-hydroxyprogesterone deacetylase: cyp17a1, 120797261.
  17alpha-Hydroxyprogesterone => Androstenedione. 17alpha-Hydroxyprogesterone + [Reduced NADPH---hemoprotein reductase] + Oxygen <=> Androstenedione + Acetate + [Oxidized NADPH---hemoprotein reductase] + H2O (R08518, EC 1.14.14.32). Catalysed by steroid 17alpha-monooxygenase / 17alpha-hydroxyprogesterone deacetylase: cyp17a1, 120797261.
  Androstenedione => 5beta-Androstane-3,17-dione. 5beta-Androstane-3,17-dione + NADP+ <=> H+ + NADPH + Androstenedione (R01835, EC 1.3.1.3). Catalysed by 3-oxo-5-beta-steroid 4-dehydrogenase: 120793768, 120798183.
  Etiocholanolone => Etiocholan-3alpha-ol-17-one 3-glucuronide. Etiocholanolone + UDP-glucuronate <=> Etiocholan-3alpha-ol-17-one 3-glucuronide + UDP (R04352, EC 2.4.1.17). Catalysed by glucuronosyltransferase: 120789757, 120793039, 120794141, ugt5g1 (120797038), 120798833, 120802009, ugt5d1 (120803081), 120805001, 120805125, 120805635, 120806027, 120806156.
  Androstenedione => 11beta-Hydroxyandrost-4-ene-3,17-dione. 2 Reduced adrenal ferredoxin + Androstenedione + Oxygen + 2 H+ <=> 11beta-Hydroxyandrost-4-ene-3,17-dione + 2 Oxidized adrenal ferredoxin + H2O (R02725, EC 1.14.15.4). Catalysed by steroid 11beta-monooxygenase: 120784322.
  Androstenedione => 5alpha-Androstane-3,17-dione. 5alpha-Androstane-3,17-dione + NADP+ <=> Androstenedione + NADPH + H+ (R10242, EC 1.3.1.22). Catalysed by 3-oxo-5-alpha-steroid 4-dehydrogenase 1: srd5a1; 3-oxo-5-alpha-steroid 4-dehydrogenase 2: srd5a2b, srd5a2a; 3-oxo-5-alpha-steroid 4-dehydrogenase 3 / polyprenol reductase: srd5a3.
  Androsterone => Androsterone glucuronide. Androsterone + UDP-glucuronate <=> Androsterone glucuronide + UDP (R02478, EC 2.4.1.17). Catalysed by glucuronosyltransferase: 120789757, 120793039, 120794141, ugt5g1, 120798833, 120802009, ugt5d1, 120805001, 120805125, 120805635, 120806027, 120806156.
  5alpha-Androstane-3,17-dione => Dihydrotestosterone. 5alpha-Androstane-3,17-dione + NADPH + H+ <=> Dihydrotestosterone + NADP+ (R13220, EC 1.1.1.64). Catalysed by testosterone 17beta-dehydrogenase (NADP+): hsd17b3.
  Cholesterol => Cholesterol sulfate. Cholesterol + Sulfate <=> Cholesterol sulfate + H2O (R08941, EC 3.1.6.2). Catalysed by steryl-sulfatase: sts.
  Cholesterol => Cholesterol sulfate. Cholesterol + 3'-Phosphoadenylyl sulfate <=> Cholesterol sulfate + Adenosine 3',5'-bisphosphate (R08977, EC 2.8.2.2). Catalysed by alcohol sulfotransferase: 120794342, 120794475.
  20alpha-Hydroxycholesterol => 17alpha,20alpha-Dihydroxycholesterol. 20alpha-Hydroxycholesterol + [Reduced NADPH---hemoprotein reductase] + Oxygen <=> 17alpha,20alpha-Dihydroxycholesterol + [Oxidized NADPH---hemoprotein reductase] + H2O (R04853, EC 1.14.14.19). Catalysed by steroid 17alpha-monooxygenase / 17alpha-hydroxyprogesterone deacetylase: cyp17a1, 120797261.
  17alpha,20alpha-Dihydroxycholesterol => 4-Methylpentanal + 17alpha-Hydroxypregnenolone. 17alpha,20alpha-Dihydroxycholesterol + 2 Oxygen + 4 H+ + 4 Reduced adrenal ferredoxin <=> 17alpha-Hydroxypregnenolone + 4-Methylpentanal + 3 H2O + 4 Oxidized adrenal ferredoxin (R04676, EC 1.14.15.6). Catalysed by cholesterol monooxygenase (side-chain-cleaving): 120793299.
  Progesterone => 5alpha-Pregnane-3,20-dione. 5alpha-Pregnane-3,20-dione + NADP+ <=> Progesterone + NADPH + H+ (R02208, EC 1.3.1.22). Catalysed by 3-oxo-5-alpha-steroid 4-dehydrogenase 1: srd5a1; 3-oxo-5-alpha-steroid 4-dehydrogenase 2: srd5a2b, srd5a2a; 3-oxo-5-alpha-steroid 4-dehydrogenase 3 / polyprenol reductase: srd5a3.
  Allopregnanolone => 5alpha-Pregnane-3alpha,17alpha-diol-20-one. Allopregnanolone + [Reduced NADPH---hemoprotein reductase] + Oxygen <=> 5alpha-Pregnane-3alpha,17alpha-diol-20-one + [Oxidized NADPH---hemoprotein reductase] + H2O (R13213, EC 1.14.14.19). Catalysed by steroid 17alpha-monooxygenase / 17alpha-hydroxyprogesterone deacetylase: cyp17a1, 120797261.
  5alpha-Pregnane-3,20-dione => 5alpha-Pregnan-17alpha-ol-3,20-dione. 5alpha-Pregnane-3,20-dione + [Reduced NADPH---hemoprotein reductase] + Oxygen <=> 5alpha-Pregnan-17alpha-ol-3,20-dione + [Oxidized NADPH---hemoprotein reductase] + H2O (R13212, EC 1.14.14.19). Catalysed by steroid 17alpha-monooxygenase / 17alpha-hydroxyprogesterone deacetylase: cyp17a1, 120797261.
  Progesterone <=> 5beta-Pregnane-3,20-dione. 5beta-Pregnane-3,20-dione + Acceptor <=> Progesterone + Reduced acceptor (R02215, EC 1.3.99.6). Catalysed by 3-oxo-5-beta-steroid 4-dehydrogenase: 120793768, 120798183.
  Progesterone => 11beta-Hydroxyprogesterone. Progesterone + 2 Reduced ferredoxin + Oxygen + 2 H+ <=> 11beta-Hydroxyprogesterone + 2 Oxidized ferredoxin + H2O (R02218, EC 1.14.15.4). Catalysed by steroid 11beta-monooxygenase: 120784322.
  11beta-Hydroxyprogesterone => Corticosterone. 11beta-Hydroxyprogesterone + [Reduced NADPH---hemoprotein reductase] + Oxygen <=> Corticosterone + [Oxidized NADPH---hemoprotein reductase] + H2O (R03849, EC 1.14.14.16). Catalysed by steroid 21-monooxygenase: cyp21a2.
  Corticosterone => 11-Dehydrocorticosterone. Corticosterone + NAD+ <=> 11-Dehydrocorticosterone + NADH + H+ (R03847, EC 1.1.1.-). Catalysed by corticosteroid 11-beta-dehydrogenase isozyme 2: hsd11b2.
  Corticosterone => 11-Dehydrocorticosterone. Corticosterone + NADP+ <=> 11-Dehydrocorticosterone + NADPH + H+ (R03848, EC 1.1.1.146). Catalysed by corticosteroid 11-beta-dehydrogenase isozyme 1: hsd11b1la.
  11beta-Hydroxyprogesterone => 21-Deoxycortisol. 21-Deoxycortisol + [Oxidized NADPH---hemoprotein reductase] + H2O <=> 11beta-Hydroxyprogesterone + [Reduced NADPH---hemoprotein reductase] + Oxygen (R04852, EC 1.14.14.19). Catalysed by steroid 17alpha-monooxygenase / 17alpha-hydroxyprogesterone deacetylase: cyp17a1, 120797261.
  Progesterone => 5beta-Pregnane-3,20-dione. Progesterone + NADPH + H+ <=> 5beta-Pregnane-3,20-dione + NADP+ (R02219, EC 1.3.1.3). Catalysed by 3-oxo-5-beta-steroid 4-dehydrogenase: 120793768, 120798183.
  Dehydroepiandrosterone => Dehydroepiandrosterone sulfate. 3'-Phosphoadenylyl sulfate + Dehydroepiandrosterone <=> Adenosine 3',5'-bisphosphate + Dehydroepiandrosterone sulfate (R03405, EC 2.8.2.2). Catalysed by alcohol sulfotransferase: 120794342, 120794475.
  Dehydroepiandrosterone sulfate => Dehydroepiandrosterone. Dehydroepiandrosterone sulfate + H2O <=> Dehydroepiandrosterone + Sulfate (R03404, EC 3.1.6.2). Catalysed by steryl-sulfatase: sts.
  Androstenediol => Testosterone. Testosterone + H+ + NADH <=> Androstenediol + NAD+ (R02499, EC 1.1.1.145, 5.3.3.1). Catalysed by 3beta-hydroxy-Delta5-steroid dehydrogenase / steroid Delta-isomerase: hsd3b1.
  Testosterone => 5beta-Dihydrotestosterone. 5beta-Dihydrotestosterone + NADP+ <=> Testosterone + NADPH + H+ (R02498, EC 1.3.1.3). Catalysed by 3-oxo-5-beta-steroid 4-dehydrogenase: 120793768, 120798183.
  Testosterone => 19-Hydroxytestosterone. Testosterone + [Reduced NADPH---hemoprotein reductase] + Oxygen <=> 19-Hydroxytestosterone + [Oxidized NADPH---hemoprotein reductase] + H2O (R02501, EC 1.14.14.14). Catalysed by aromatase: 120793548, cyp19a1a.
  19-Hydroxytestosterone => 19-Oxotestosterone. 19-Hydroxytestosterone + [Reduced NADPH---hemoprotein reductase] + Oxygen <=> 19-Oxotestosterone + [Oxidized NADPH---hemoprotein reductase] + 2 H2O (R04761, EC 1.14.14.14). Catalysed by aromatase: 120793548, cyp19a1a.
  19-Oxotestosterone => Estradiol-17beta. 19-Oxotestosterone + Oxygen + [Reduced NADPH---hemoprotein reductase] <=> Estradiol-17beta + Formate + [Oxidized NADPH---hemoprotein reductase] + H2O (R03087, EC 1.14.14.14). Catalysed by aromatase: 120793548, cyp19a1a.
  Estradiol-17beta <=> Estrone. Estradiol-17beta + NAD+ <=> Estrone + NADH + H+ (R02352, EC 1.1.1.62). Catalysed by 17beta-estradiol 17-dehydrogenase: hsd17b1; 17beta-estradiol 17-dehydrogenase / very-long-chain 3-oxoacyl-CoA reductase: hsd17b12b, hsd17b12a, hsd20b2; 17beta-estradiol 17-dehydrogenase / 3alpha(17beta)-hydroxysteroid dehydrogenase (NAD+) / 3-oxoacyl-[acyl-carrier protein] reductase alpha subunit: hsd17b8; 17beta-estradiol 17-dehydrogenase / 3beta-hydroxysteroid 3-dehydrogenase: hsd17b7, 120798840.
  2-Hydroxyestrone => 2-Methoxyestrone. 2-Hydroxyestrone + S-Adenosyl-L-methionine <=> 2-Methoxyestrone + S-Adenosyl-L-homocysteine (R04762, EC 2.1.1.6). Catalysed by catechol O-methyltransferase: 120785485, tomt (120792425), comta (120804077), comtb (120807056).
  2-Methoxyestrone => 2-Methoxyestrone 3-glucuronide. 2-Methoxyestrone + UDP-glucuronate <=> 2-Methoxyestrone 3-glucuronide + UDP (R04353, EC 2.4.1.17). Catalysed by glucuronosyltransferase: 120789757, 120793039, 120794141, ugt5g1, 120798833, 120802009, ugt5d1, 120805001, 120805125, 120805635, 120806027, 120806156.
  Estrone => 16alpha-Hydroxyestrone. Estrone + H+ + Oxygen + NADPH <=> 16alpha-Hydroxyestrone + NADP+ + H2O (R02356, EC 1.14.14.1). Catalysed by cytochrome P450 family 3 subfamily A: 120796826, 120800946, 120800947, 120804233.
  Estrone => Estrone glucuronide. Estrone + UDP-glucuronate <=> Estrone glucuronide + UDP (R02358, EC 2.4.1.17). Catalysed by glucuronosyltransferase: 120789757, 120793039, 120794141, ugt5g1, 120798833, 120802009, ugt5d1, 120805001, 120805125, 120805635, 120806027, 120806156.
  Estradiol-17beta <=> Estrone. Estradiol-17beta + NADP+ <=> Estrone + NADPH + H+ (R02353, EC 1.1.1.62). Catalysed by 17beta-estradiol 17-dehydrogenase: hsd17b1; 17beta-estradiol 17-dehydrogenase / very-long-chain 3-oxoacyl-CoA reductase: hsd17b12b, hsd17b12a, hsd20b2; 17beta-estradiol 17-dehydrogenase / 3alpha(17beta)-hydroxysteroid dehydrogenase (NAD+) / 3-oxoacyl-[acyl-carrier protein] reductase alpha subunit: hsd17b8; 17beta-estradiol 17-dehydrogenase / 3beta-hydroxysteroid 3-dehydrogenase: hsd17b7, 120798840.
  Estradiol-17beta => 2-Hydroxyestradiol. Estradiol-17beta + H+ + Oxygen + NADH <=> 2-Hydroxyestradiol + NAD+ + H2O (R03088, EC 1.14.14.1). Catalysed by cytochrome P450 family 1 subfamily B1: cyp1b1 (120796037).
  2-Hydroxyestradiol => 2-Methoxy-17beta-estradiol. 2-Hydroxyestradiol + S-Adenosyl-L-methionine <=> 2-Methoxy-17beta-estradiol + S-Adenosyl-L-homocysteine (R04764, EC 2.1.1.6). Catalysed by catechol O-methyltransferase: 120785485, tomt, comta, comtb.
  2-Methoxy-17beta-estradiol => 2-Methoxy-estradiol-17beta 3-glucuronide. 2-Methoxy-17beta-estradiol + UDP-glucuronate <=> 2-Methoxy-estradiol-17beta 3-glucuronide + UDP (R04354, EC 2.4.1.17). Catalysed by glucuronosyltransferase: 120789757, 120793039, 120794141, ugt5g1, 120798833, 120802009, ugt5d1, 120805001, 120805125, 120805635, 120806027, 120806156.
  Estriol <=> 16alpha-Hydroxyestrone. Estriol + NAD+ <=> 16alpha-Hydroxyestrone + NADH + H+ (R04681, EC 1.1.1.62). Catalysed by 17beta-estradiol 17-dehydrogenase: hsd17b1; 17beta-estradiol 17-dehydrogenase / very-long-chain 3-oxoacyl-CoA reductase: hsd17b12b, hsd17b12a, hsd20b2; 17beta-estradiol 17-dehydrogenase / 3alpha(17beta)-hydroxysteroid dehydrogenase (NAD+) / 3-oxoacyl-[acyl-carrier protein] reductase alpha subunit: hsd17b8; 17beta-estradiol 17-dehydrogenase / 3beta-hydroxysteroid 3-dehydrogenase: hsd17b7, 120798840.
  Estriol <=> 16alpha-Hydroxyestrone. Estriol + NADP+ <=> 16alpha-Hydroxyestrone + NADPH + H+ (R04682, EC 1.1.1.62). Catalysed by 17beta-estradiol 17-dehydrogenase: hsd17b1; 17beta-estradiol 17-dehydrogenase / very-long-chain 3-oxoacyl-CoA reductase: hsd17b12b, hsd17b12a, hsd20b2; 17beta-estradiol 17-dehydrogenase / 3alpha(17beta)-hydroxysteroid dehydrogenase (NAD+) / 3-oxoacyl-[acyl-carrier protein] reductase alpha subunit: hsd17b8; 17beta-estradiol 17-dehydrogenase / 3beta-hydroxysteroid 3-dehydrogenase: hsd17b7, 120798840.
  Estriol => 16-Glucuronide-estriol. UDP-glucuronate + Estriol <=> UDP + 16-Glucuronide-estriol (R04683, EC 2.4.1.17). Catalysed by glucuronosyltransferase: 120789757, 120793039, 120794141, ugt5g1, 120798833, 120802009, ugt5d1, 120805001, 120805125, 120805635, 120806027, 120806156.
  Estradiol-17beta => 2-Hydroxyestradiol. Estradiol-17beta + H+ + Oxygen + NADPH <=> 2-Hydroxyestradiol + NADP+ + H2O (R03090, EC 1.14.14.1). Catalysed by cytochrome P450 family 1 subfamily B1: cyp1b1.
  Estradiol-17beta => Estradiol-17beta 3-glucuronide. Estradiol-17beta + UDP-glucuronate <=> Estradiol-17beta 3-glucuronide + UDP (R03091, EC 2.4.1.17). Catalysed by glucuronosyltransferase: 120789757, 120793039, 120794141, ugt5g1, 120798833, 120802009, ugt5d1, 120805001, 120805125, 120805635, 120806027, 120806156.
  Testosterone => Testosterone glucuronide. Testosterone + UDP-glucuronate <=> Testosterone glucuronide + UDP (R02502, EC 2.4.1.17). Catalysed by glucuronosyltransferase: 120789757, 120793039, 120794141, ugt5g1, 120798833, 120802009, ugt5d1, 120805001, 120805125, 120805635, 120806027, 120806156.
  Dehydroepiandrosterone <=> 16alpha-Hydroxydehydroepiandrosterone. Dehydroepiandrosterone + H+ + Oxygen + NADPH <=> 16alpha-Hydroxydehydroepiandrosterone + NADP+ + H2O (R03408, EC 1.14.14.1). Catalysed by cytochrome P450 family 3 subfamily A: 120796826, 120800946, 120800947, 120804233.
  16alpha-Hydroxydehydroepiandrosterone => 16alpha-Hydroxyandrost-4-ene-3,17-dione. 16alpha-Hydroxyandrost-4-ene-3,17-dione + H+ + NADH <=> 16alpha-Hydroxydehydroepiandrosterone + NAD+ (R04678, EC 1.1.1.145, 5.3.3.1). Catalysed by 3beta-hydroxy-Delta5-steroid dehydrogenase / steroid Delta-isomerase: hsd3b1.
  Dehydroepiandrosterone => 7alpha-Hydroxydehydroepiandrosterone. Dehydroepiandrosterone + Oxygen + [Reduced NADPH---hemoprotein reductase] <=> 7alpha-Hydroxydehydroepiandrosterone + [Oxidized NADPH---hemoprotein reductase] + H2O (R08961, EC 1.14.14.23). Catalysed by cholesterol 7alpha-monooxygenase: cyp7a1 (120799103).
  Aldosterone => 11beta,21-Dihydroxy-3,20-oxo-5beta-pregnan-18-al. 11beta,21-Dihydroxy-3,20-oxo-5beta-pregnan-18-al + NADP+ <=> Aldosterone + NADPH + H+ (R03713, EC 1.3.1.3). Catalysed by 3-oxo-5-beta-steroid 4-dehydrogenase: 120793768, 120798183.
  Cortisone => 17alpha,21-Dihydroxy-5beta-pregnane-3,11,20-trione. 17alpha,21-Dihydroxy-5beta-pregnane-3,11,20-trione + NADP+ <=> Cortisone + NADPH + H+ (R02893, EC 1.3.1.3). Catalysed by 3-oxo-5-beta-steroid 4-dehydrogenase: 120793768, 120798183.
  Tetrahydrocorticosterone => 3alpha,21-Dihydroxy-5beta-pregnane-11,20-dione. Tetrahydrocorticosterone + NADP+ <=> 3alpha,21-Dihydroxy-5beta-pregnane-11,20-dione + NADPH + H+ (R04840, EC 1.1.1.146). Catalysed by corticosteroid 11-beta-dehydrogenase isozyme 1: hsd11b1la.

Other genes on the map
  120792442: 17beta-estradiol 17-dehydrogenase / 3beta-hydroxysteroid 3-dehydrogenase [K22970; EC 1.1.1.62, 1.1.1.270]
  dhrs11a (120803065): dehydrogenase/reductase SDR family member 11a [K22970; EC 1.1.1.62, 1.1.1.270]

Compounds on the reference map, across all species
Cholesterol; Androstenedione; Progesterone; Estrone; Androsterone; Testosterone; 5alpha-Androstane-3,17-dione; Cortisol; Cortisone; Estradiol-17beta; 18-Hydroxycorticosterone; 17alpha-Hydroxyprogesterone; Dehydroepiandrosterone; Aldosterone; Pregnenolone; Corticosterone; 4-Methylpentanal; Estradiol-17alpha; Estrone 3-sulfate; 11-Deoxycorticosterone; 5alpha-Pregnane-3,20-dione; 11alpha-Hydroxyprogesterone; 5beta-Androstane-3,17-dione; Androstan-3alpha,17beta-diol; Dihydrotestosterone; 6beta-Hydroxy-17beta-estradiol; 20alpha-Hydroxy-4-pregnen-3-one; Androstenediol; Etiocholanolone; 17alpha,20alpha-Dihydroxypregn-4-en-3-one; Dehydroepiandrosterone sulfate; Testololactone; 17alpha-Hydroxypregnenolone; 16alpha-Hydroxydehydroepiandrosterone; 16alpha-Hydroxyandrost-4-ene-3,17-dione; Estriol; 11beta-Hydroxyandrost-4-ene-3,17-dione; Adrenosterone; 19-Hydroxyandrost-4-ene-3,17-dione; 7alpha-Hydroxytestosterone; 5beta-Dihydrotestosterone; 19-Hydroxytestosterone; 19-Oxotestosterone; 7alpha-Hydroxyandrost-4-ene-3,17-dione; 19-Oxoandrost-4-ene-3,17-dione; 2-Hydroxyestrone; 2-Methoxyestrone; 16alpha-Hydroxyestrone; 2-Hydroxyestradiol; 2-Methoxy-17beta-estradiol; 17alpha,21-Dihydroxy-5beta-pregnane-3,11,20-trione; Tetrahydrocortisone; Dihydrocortisol; Urocortisol; 11beta,21-Dihydroxy-3,20-oxo-5beta-pregnan-18-al; 3alpha,11beta,21-Trihydroxy-20-oxo-5beta-pregnan-18-al; 11beta,21-Dihydroxy-5beta-pregnane-3,20-dione; Tetrahydrocorticosterone; 21-Hydroxy-5beta-pregnane-3,11,20-trione; 3alpha,21-Dihydroxy-5beta-pregnane-11,20-dione; 5beta-Pregnane-3,20-dione; Pregnanolone; Cortolone; Cortol; 3alpha,20alpha,21-Trihydroxy-5beta-pregnan-11-one; Pregnanediol; 21-Hydroxypregnenolone; 17alpha,21-Dihydroxypregnenolone; 11-Deoxycortisol; 11beta,17alpha,21-Trihydroxypregnenolone; 11-Dehydrocorticosterone; 21-Deoxycortisol; 11beta-Hydroxyprogesterone; 17alpha,20alpha-Dihydroxycholesterol; 20alpha-Hydroxycholesterol; 20alpha,22beta-Dihydroxycholesterol; 22(R)-Hydroxycholesterol; Estradiol-17beta 3-glucuronide; 16-Glucuronide-estriol; Estradiol-17beta 3-sulfate; 2-Methoxyestrone 3-sulfate; 2-Methoxyestradiol-17beta 3-sulfate; 2-Methoxy-estradiol-17beta 3-glucuronide; 2-Methoxyestrone 3-glucuronide; Estrone glucuronide; Testosterone glucuronide; Androsterone glucuronide; Etiocholan-3alpha-ol-17-one 3-glucuronide; Allopregnanolone; Allotetrahydrodeoxycorticosterone; 7alpha-Hydroxypregnenolone; Aldosterone hemiacetal; 5alpha-Dihydrodeoxycorticosterone; 5alpha-Pregnan-20alpha-ol-3-one; 5alpha-Pregnane-3alpha,20alpha-diol; Cholesterol sulfate; 3beta-Hydroxypregn-5-en-20-one sulfate; 7alpha-Hydroxydehydroepiandrosterone; 11beta,17beta-Dihydroxy-4-androsten-3-one; 5alpha-Pregnan-17alpha-ol-3,20-dione; 5alpha-Pregnane-3alpha,17alpha-diol-20-one

Modules complete in this genome
  Steroid hormone biosynthesis, cholesterol => pregnenolone => progesterone (M00107)
  C21-Steroid hormone biosynthesis, progesterone => cortisol/cortisone (M00109)
  C19/C18-Steroid hormone biosynthesis, pregnenolone => androstenedione => estrone (M00110)
  C19-Steroid hormone biosynthesis, pregnenolone => testosterone => dihydrotestosterone (M00976)

Related pathways
  Steroid biosynthesis
